GMP biosynthesis in Methylogaea oryzae

Class: Purine metabolism. Proteins placed by automatic annotation (unreviewed entries).

Sub-pathway: GMP from XMP (L-Gln route)
Step 1 of 1: GMP synthase (glutamine-hydrolyzing) (EC 6.3.5.2). Genes: guaA (MoryE10_07080, A0A8D4VM94)
  XMP + L-glutamine + ATP + H2O = GMP + L-glutamate + AMP + diphosphate + 2 H(+) [RHEA:11680]
